Organism: Avicennia marina
Source: MapMan bin assignment (PLAZA 5.0)

Genes assigned to this bin (1):
- MSTRG.25776

MapMan bin: Protein biosynthesis > ribosome biogenesis > large ribosomal subunit (LSU) > LSU processome > 60S ribosomal subunit cytoplasmic maturation > maturation factor (REIL)
Identifier: 17.1.2.2.3.2
Parent bin: Protein biosynthesis > ribosome biogenesis > large ribosomal subunit (LSU) > LSU processome > 60S ribosomal subunit cytoplasmic maturation
